Target: Eef1a2
Organism: Mus musculus (translated from human by orthology)
Evidence: text mining, prediction, high-throughput screens or automatic expansion of pathway diagrams; not curated as such by hand
Identifier: P62631
Protein name: Elongation factor 1-alpha 2

Text-mined or predicted regulation:
1. Jun (Transcription factor Jun) acts on Eef1a2 [Sparser; PMID 25429258]
2. Hif1a (Hypoxia-inducible factor 1-alpha) induces transcription of Eef1a2 [ExTRI; PMID 18694926]
3. Nr2f6 (Nuclear receptor subfamily 2 group F member 6) induces transcription of Eef1a2 [ExTRI; PMID 11973645]
4. Nr4a2 (Nuclear receptor subfamily 4 group A member 2) induces transcription of Eef1a2 [ExTRI; PMID 12453046]
5. Sp1 induces transcription of Eef1a2 [ExTRI; PMID 17258390]
6. Tp63 (Tumor protein 63) induces transcription of Eef1a2 [ExTRI; PMID 9426609]
7. Ybx1 (Y-box-binding protein 1) induces transcription of Eef1a2 [ExTRI; PMID 9426609]
8. Zfp217 induces transcription of Eef1a2 [ExTRI; PMID 18661515]
9. Transcription factors without a cited paper, each regulates transcription of Eef1a2: Ctcf, Egr1, Fos, Gata3, Hnf4a, Stat1, Tfap2c [PAZAR, DoRothEA confidence D]; Mbd2, Mbd3 [ReMap, DoRothEA confidence D]; Myc [ENCODE-proximal]; Tp53 [RegNetwork, TRED, DoRothEA confidence D]
10. Phosphorylation at Ser205 by Jun [Sparser; PMID 25429258]
11. Phosphorylation at Ser358 by Jun [Sparser; PMID 25429258]